MapMan bin: Cytoskeleton organisation > actin and tubulin folding > post-CCT Tubulin folding pathway > TFC tubulin folding cofactors > cofactor (TFC-C)
Species: Brassica oleracea
Database: MapMan bin assignment (PLAZA 5.0)
Identifier: 20.3.3.1.3
Parent bin: Cytoskeleton organisation > actin and tubulin folding > post-CCT Tubulin folding pathway > TFC tubulin folding cofactors

Genes assigned to this bin (1):
- BolC7t46692H
